EMBL GEMs Parageobacillus caldoxylosilyticus NBRC 107762: Transport, Outer Membrane
Organism: Parageobacillus caldoxylosilyticus NBRC 107762
16 reactions and 2 genes.
The model file names no subsystems; reactions are grouped by the subsystem or pathway that their identifiers have in BiGG, VMH, KEGG or MetaCyc, so a group may be only a fragment of its pathway.

1. Ketogluconate transport via diffusion  extracellular to periplasm
   2-Dehydro-D-gluconate [extracellular space] <-> 2-Dehydro-D-gluconate [periplasm]

2. 3-methylbutanoic acid transport via diffusion (extracellular to periplasm)
   3-Methylbutanoic acid [extracellular space] <-> 3-Methylbutanoic acid [periplasm]
   Genes: motB [WP_017435596_1]

3. 4-hydroxybenzaldehyde transport via diffusion (extracellular to periplasm)
   4-Hydroxybenzaldehyde [extracellular space] <-> 4-Hydroxybenzaldehyde [periplasm]
   Genes: motB [WP_017435596_1]

4. 4-Hydroxybenzoate transport (extracellular)
   4-Hydroxybenzoate [extracellular space] <-> 4-Hydroxybenzoate [periplasm]
   Genes: motB [WP_017435596_1]

5. Benzaldehyde transport via diffusion (Extra-organism to periplasm)
   Benzaldehyde [periplasm] <-> Benzaldehyde [extracellular space]
   Genes: motB [WP_017435596_1]

6. Benzoate transport via diffusion (extracellular to periplasm)
   Benzoate [extracellular space] <-> Benzoate [periplasm]
   Genes: motB [WP_017435596_1]

7. Catechol transport via diffusion  extracellular to periplasm
   Catechol [extracellular space] <-> Catechol [periplasm]

8. Fe-enterobactin transport via ton system (extracellular)
   Fe-enterobactin [extracellular space] + H+ [periplasm] -> H+ [cytosol] + Fe-enterobactin [periplasm]

9. Guanine transport via diffusion (extracellular to periplasm)
   Guanine [extracellular space] <-> Guanine [periplasm]
   Genes: motB [WP_017435596_1]

10. Hexadecanoate transport via facilitated irreversible diffusion (extracellular to periplasm)
   Hexadecanoate (n-C16:0) [extracellular space] -> Hexadecanoate (n-C16:0) [periplasm]

11. 4-hydroxyphenylacetate transport via diffusion (extracellular to periplasm)
   4-Hydroxyphenylacetate [extracellular space] <-> 4-Hydroxyphenylacetate [periplasm]
   Genes: WP_042408824.1

12. Oxalate:Formate antiporter (extracellular to periplasm)
   Oxalate [extracellular space] <-> Oxalate [periplasm]
   Genes: motB [WP_017435596_1]

13. Protoheme transport irreversible out via diffusion (periplasm to extracellular)
   Protoheme [periplasm] -> Protoheme [extracellular space]

14. Salmochelin S4 Fe III transport via ton system extracellular
   H+ [periplasm] + Salmochelin-S4-Fe-III [extracellular space] -> H+ [cytosol] + Salmochelin-S4-Fe-III [periplasm]

15. Toluene  outer membrane porin transport
   Toluene [extracellular space] <-> Toluene [periplasm]
   Genes: motB [WP_017435596_1]

16. Tetradecenoate transport via facilitated irreversible diffusion (extracellular to periplasm)
   Tetradecenoate (n-C14:1) [extracellular space] -> Tetradecenoate (n-C14:1) [periplasm]